Secondary metabolism > phenolics > flavonoid biosynthesis > flavones > type-II flavone synthase
Manihot esculenta, MapMan bin assignment (MapMan store resource 540)

Identifier: 9.2.2.4.2
Parent bin: Secondary metabolism > phenolics > flavonoid biosynthesis > flavones

Genes assigned to this bin (1):
- LOC110613186 (cytochrome P450 93B2)
